# Lipoic acid metabolism - Marinobacter metalliresistant
KEGG pathway mmee00785
Organism: Marinobacter metalliresistant (Prokaryotes > Bacteria > other Gammaproteobacteria > Marinobacter)
Derived from the reference map by orthology, which does not show that the pathway is active here.
Class: Metabolism > Metabolism of cofactors and vitamins

[Pyruvate oxidation, pyruvate => acetyl-CoA (module M00307, complete in this genome)]
Step 1: Pyruvate + Thiamin diphosphate => 2-(alpha-Hydroxyethyl)thiamine diphosphate. Pyruvate + Thiamin diphosphate <=> 2-(alpha-Hydroxyethyl)thiamine diphosphate + CO2 (R00014, EC 1.2.4.1). Catalysed by pyruvate dehydrogenase E1 component: aceE (NLK58_10075).
Step 2: 2-(alpha-Hydroxyethyl)thiamine diphosphate + Enzyme N6-(lipoyl)lysine <=> [Dihydrolipoyllysine-residue acetyltransferase] S-acetyldihydrolipoyllysine + Thiamin diphosphate (R03270, EC 1.2.4.1). Catalysed by pyruvate dehydrogenase E1 component: aceE.
Step 3: [Dihydrolipoyllysine-residue acetyltransferase] S-acetyldihydrolipoyllysine => Acetyl-CoA + Enzyme N6-(dihydrolipoyl)lysine. Acetyl-CoA + Enzyme N6-(dihydrolipoyl)lysine <=> CoA + [Dihydrolipoyllysine-residue acetyltransferase] S-acetyldihydrolipoyllysine (R02569, EC 2.3.1.12). Catalysed by pyruvate dehydrogenase E2 component (dihydrolipoyllysine-residue acetyltransferase): aceF (NLK58_10070).
* Alternative to steps 1-3: Pyruvate => Acetyl-CoA. Pyruvate + CoA + NAD+ <=> Acetyl-CoA + CO2 + NADH + H+ (R00209, EC 1.2.1.104). Catalysed by pyruvate dehydrogenase E1 component: aceE; dihydrolipoyl dehydrogenase: lpdA (NLK58_01530); pyruvate dehydrogenase E2 component (dihydrolipoyllysine-residue acetyltransferase): aceF. Alternatively: 2 Reduced ferredoxin + Acetyl-CoA + CO2 + 2 H+ <=> 2 Oxidized ferredoxin + Pyruvate + CoA (R01196, EC 1.2.7.1). Catalysed by pyruvate-ferredoxin/flavodoxin oxidoreductase: nifJ (NLK58_11545), nifJ (NLK58_19270). Alternatively: Pyruvate + CoA + Oxidized flavodoxin <=> Acetyl-CoA + CO2 + Reduced flavodoxin (R10866, EC 1.2.8.1). Catalysed by pyruvate-ferredoxin/flavodoxin oxidoreductase: nifJ.
Step 4: Enzyme N6-(dihydrolipoyl)lysine <=> Enzyme N6-(lipoyl)lysine. Enzyme N6-(dihydrolipoyl)lysine + NAD+ <=> Enzyme N6-(lipoyl)lysine + NADH + H+ (R07618, EC 1.8.1.4). Catalysed by dihydrolipoyl dehydrogenase: lpdA.

[Lipoic acid biosynthesis, plants and bacteria, octanoyl-ACP => dihydrolipoyl-E2/H (module M00881, complete in this genome)]
Step 1: Octanoyl-[acp] => [Lipoyl-carrier protein E2]-N6-octanoyl-L-lysine. Octanoyl-[acp] + Lipoyl-carrier protein E2 <=> [Lipoyl-carrier protein E2]-N6-octanoyl-L-lysine + Acyl-carrier protein (R12427, EC 2.3.1.181). Catalysed by lipoyl(octanoyl) transferase: lipB (NLK58_17930).
Step 2: [Lipoyl-carrier protein E2]-N6-octanoyl-L-lysine => Enzyme N6-(dihydrolipoyl)lysine. [Lipoyl-carrier protein E2]-N6-octanoyl-L-lysine + [Fe-S] cluster scaffold protein carrying a [4Fe-4S]2+ cluster + 2 S-Adenosyl-L-methionine + 2 Reduced [2Fe-2S] ferredoxin + 8 H+ <=> Enzyme N6-(dihydrolipoyl)lysine + [Fe-S] cluster scaffold protein + 2 Hydrogen sulfide + 4 Fe2+ + 2 L-Methionine + 2 5'-Deoxyadenosine + 2 Oxidized [2Fe-2S] ferredoxin (R12423, EC 2.8.1.8). Catalysed by lipoyl synthase: lipA (NLK58_18060).
Step 3: From the substrate of step 1: Octanoyl-[acp] => [Glycine cleavage system H]-N6-octanoyl-L-lysine. Octanoyl-[acp] + Glycine cleavage system H <=> [Glycine cleavage system H]-N6-octanoyl-L-lysine + Acyl-carrier protein (R12428, EC 2.3.1.181). Catalysed by lipoyl(octanoyl) transferase: lipB.
Step 4: [Glycine cleavage system H]-N6-octanoyl-L-lysine => Dihydrolipoylprotein. [Glycine cleavage system H]-N6-octanoyl-L-lysine + [Fe-S] cluster scaffold protein carrying a [4Fe-4S]2+ cluster + 2 S-Adenosyl-L-methionine + 2 Reduced [2Fe-2S] ferredoxin + 8 H+ <=> Dihydrolipoylprotein + [Fe-S] cluster scaffold protein + 2 Hydrogen sulfide + 4 Fe2+ + 2 L-Methionine + 2 5'-Deoxyadenosine + 2 Oxidized [2Fe-2S] ferredoxin (R12424, EC 2.8.1.8). Catalysed by lipoyl synthase: lipA.

[Further reactions]
* Dihydrolipoylprotein <=> Lipoylprotein. Dihydrolipoylprotein + NAD+ <=> Lipoylprotein + NADH + H+ (R03815, EC 1.8.1.4). Catalysed by dihydrolipoyl dehydrogenase: lpdA.
* Links Enzyme N6-(dihydrolipoyl)lysine + 2-Methylpropanoyl-CoA and [Dihydrolipoyllysine-residue (2-methylpropanoyl)transferase] S-(2-methylpropanoyl)dihydrolipoyllysine. 2-Methylpropanoyl-CoA + Enzyme N6-(dihydrolipoyl)lysine <=> CoA + [Dihydrolipoyllysine-residue (2-methylpropanoyl)transferase] S-(2-methylpropanoyl)dihydrolipoyllysine (R02662, EC 2.3.1.168). Catalysed by 2-oxoisovalerate dehydrogenase E2 component (dihydrolipoyl transacylase): NLK58_15280.
* Links Enzyme N6-(dihydrolipoyl)lysine + (S)-2-Methylbutanoyl-CoA and [Dihydrolipoyllysine-residue (2-methylpropanoyl)transferase] S-(2-methylbutanoyl)dihydrolipoyllysine. (S)-2-Methylbutanoyl-CoA + Enzyme N6-(dihydrolipoyl)lysine <=> CoA + [Dihydrolipoyllysine-residue (2-methylpropanoyl)transferase] S-(2-methylbutanoyl)dihydrolipoyllysine (R03174, EC 2.3.1.168). Catalysed by 2-oxoisovalerate dehydrogenase E2 component (dihydrolipoyl transacylase): NLK58_15280.
* Links Enzyme N6-(dihydrolipoyl)lysine + 3-Methylbutanoyl-CoA and [Dihydrolipoyllysine-residue (2-methylpropanoyl)transferase] S-(3-methylbutanoyl)dihydrolipoyllysine. 3-Methylbutanoyl-CoA + Enzyme N6-(dihydrolipoyl)lysine <=> CoA + [Dihydrolipoyllysine-residue (2-methylpropanoyl)transferase] S-(3-methylbutanoyl)dihydrolipoyllysine (R04097, EC 2.3.1.168). Catalysed by 2-oxoisovalerate dehydrogenase E2 component (dihydrolipoyl transacylase): NLK58_15280.
* 2-Oxoglutarate + Thiamin diphosphate => 3-Carboxy-1-hydroxypropyl-ThPP. 2-Oxoglutarate + Thiamin diphosphate <=> 3-Carboxy-1-hydroxypropyl-ThPP + CO2 (R00621, EC 1.2.4.2). Catalysed by 2-oxoglutarate dehydrogenase E1 component: NLK58_01520.
* 3-Carboxy-1-hydroxypropyl-ThPP + Enzyme N6-(lipoyl)lysine <=> [Dihydrolipoyllysine-residue succinyltransferase] S-succinyldihydrolipoyllysine + Thiamin diphosphate (R03316, EC 1.2.4.2). Catalysed by 2-oxoglutarate dehydrogenase E1 component: NLK58_01520.
* Links Thiamin diphosphate + 3-Methyl-2-oxobutanoic acid and 2-Methyl-1-hydroxypropyl-ThPP. 3-Methyl-2-oxobutanoic acid + Thiamin diphosphate <=> 2-Methyl-1-hydroxypropyl-ThPP + CO2 (R07599, EC 1.2.4.4). Catalysed by 2-oxoisovalerate dehydrogenase E1 component subunit alpha: NLK58_15290; 2-oxoisovalerate dehydrogenase E1 component subunit beta: NLK58_15285.
* Links 2-Methyl-1-hydroxypropyl-ThPP + Enzyme N6-(lipoyl)lysine and Thiamin diphosphate + [Dihydrolipoyllysine-residue (2-methylpropanoyl)transferase] S-(2-methylpropanoyl)dihydrolipoyllysine. 2-Methyl-1-hydroxypropyl-ThPP + Enzyme N6-(lipoyl)lysine <=> [Dihydrolipoyllysine-residue (2-methylpropanoyl)transferase] S-(2-methylpropanoyl)dihydrolipoyllysine + Thiamin diphosphate (R07600, EC 1.2.4.4). Catalysed by 2-oxoisovalerate dehydrogenase E1 component subunit alpha: NLK58_15290; 2-oxoisovalerate dehydrogenase E1 component subunit beta: NLK58_15285.
* Links Thiamin diphosphate + 4-Methyl-2-oxopentanoate and 3-Methyl-1-hydroxybutyl-ThPP. 4-Methyl-2-oxopentanoate + Thiamin diphosphate <=> 3-Methyl-1-hydroxybutyl-ThPP + CO2 (R07601, EC 1.2.4.4). Catalysed by 2-oxoisovalerate dehydrogenase E1 component subunit alpha: NLK58_15290; 2-oxoisovalerate dehydrogenase E1 component subunit beta: NLK58_15285.
* Links 3-Methyl-1-hydroxybutyl-ThPP + Enzyme N6-(lipoyl)lysine and Thiamin diphosphate + [Dihydrolipoyllysine-residue (2-methylpropanoyl)transferase] S-(3-methylbutanoyl)dihydrolipoyllysine. 3-Methyl-1-hydroxybutyl-ThPP + Enzyme N6-(lipoyl)lysine <=> [Dihydrolipoyllysine-residue (2-methylpropanoyl)transferase] S-(3-methylbutanoyl)dihydrolipoyllysine + Thiamin diphosphate (R07602, EC 1.2.4.4). Catalysed by 2-oxoisovalerate dehydrogenase E1 component subunit alpha: NLK58_15290; 2-oxoisovalerate dehydrogenase E1 component subunit beta: NLK58_15285.
* Links Thiamin diphosphate + (S)-3-Methyl-2-oxopentanoic acid and 2-Methyl-1-hydroxybutyl-ThPP. (S)-3-Methyl-2-oxopentanoic acid + Thiamin diphosphate <=> 2-Methyl-1-hydroxybutyl-ThPP + CO2 (R07603, EC 1.2.4.4). Catalysed by 2-oxoisovalerate dehydrogenase E1 component subunit alpha: NLK58_15290; 2-oxoisovalerate dehydrogenase E1 component subunit beta: NLK58_15285.
* Links 2-Methyl-1-hydroxybutyl-ThPP + Enzyme N6-(lipoyl)lysine and Thiamin diphosphate + [Dihydrolipoyllysine-residue (2-methylpropanoyl)transferase] S-(2-methylbutanoyl)dihydrolipoyllysine. 2-Methyl-1-hydroxybutyl-ThPP + Enzyme N6-(lipoyl)lysine <=> [Dihydrolipoyllysine-residue (2-methylpropanoyl)transferase] S-(2-methylbutanoyl)dihydrolipoyllysine + Thiamin diphosphate (R07604, EC 1.2.4.4). Catalysed by 2-oxoisovalerate dehydrogenase E1 component subunit alpha: NLK58_15290; 2-oxoisovalerate dehydrogenase E1 component subunit beta: NLK58_15285.
* [Dihydrolipoyllysine-residue succinyltransferase] S-glutaryldihydrolipoyllysine => Enzyme N6-(dihydrolipoyl)lysine + Glutaryl-CoA. Glutaryl-CoA + Enzyme N6-(dihydrolipoyl)lysine <=> CoA + [Dihydrolipoyllysine-residue succinyltransferase] S-glutaryldihydrolipoyllysine (R02571, EC 2.3.1.61). Catalysed by 2-oxoglutarate dehydrogenase E2 component (dihydrolipoamide succinyltransferase): odhB (NLK58_01525).
* [Dihydrolipoyllysine-residue succinyltransferase] S-succinyldihydrolipoyllysine => Succinyl-CoA + Enzyme N6-(dihydrolipoyl)lysine. Succinyl-CoA + Enzyme N6-(dihydrolipoyl)lysine <=> CoA + [Dihydrolipoyllysine-residue succinyltransferase] S-succinyldihydrolipoyllysine (R02570, EC 2.3.1.61). Catalysed by 2-oxoglutarate dehydrogenase E2 component (dihydrolipoamide succinyltransferase): odhB.

[Other genes on the map]
* gcvH (NLK58_16715): (GenBank) glycine cleavage system protein GcvH [K02437]

[Modules complete in this genome]
* Pyruvate oxidation, pyruvate => acetyl-CoA (M00307)
* Lipoic acid biosynthesis, plants and bacteria, octanoyl-ACP => dihydrolipoyl-E2/H (M00881)
